# KEGG_DNA-DIRECTED_RNA_POLYMERASES_I,_II,_AND_III_SUBUNIT_RPABC5

Organism: Populus trichocarpa
Source: PlantGSEA

DNA-directed RNA polymerases I, II, and III subunit RPABC5

Genes (2):
- Potri.006G136300
- Potri.003G102900
